Organism: Paramicrobacterium agarici. Proteins placed by automatic annotation (unreviewed entries).

Sub-pathway: IMP from 5-formamido-1-(5-phospho-D-ribosyl)imidazole-4-carboxamide
Step 1 of 1: IMP cyclohydrolase (EC 3.5.4.10); phosphoribosylaminoimidazolecarboxamide formyltransferase (EC 2.1.2.3). Genes: purH (ATJ78_3049, A0A2A9E113)
  IMP + H2O = 5-formamido-1-(5-phospho-D-ribosyl)imidazole-4-carboxamide [RHEA:18445]
  (6R)-10-formyltetrahydrofolate + 5-amino-1-(5-phospho-beta-D-ribosyl)imidazole-4-carboxamide = 5-formamido-1-(5-phospho-D-ribosyl)imidazole-4-carboxamide + (6S)-5,6,7,8-tetrahydrofolate [RHEA:22192]

Sub-pathway: N(1)-(5-phospho-D-ribosyl)glycinamide from 5-phospho-alpha-D-ribose 1-diphosphate
Step 1 of 2: amidophosphoribosyltransferase (EC 2.4.2.14). Genes: purF (ATJ78_1309, A0A2A9DWS1)
  5-phospho-beta-D-ribosylamine + L-glutamate + diphosphate = 5-phospho-alpha-D-ribose 1-diphosphate + L-glutamine + H2O [RHEA:14905]
Step 2 of 2: phosphoribosylamine--glycine ligase (EC 6.3.4.13). Genes: purD (ATJ78_1305, A0A2A9DVI7)
  5-phospho-beta-D-ribosylamine + glycine + ATP = N(1)-(5-phospho-beta-D-ribosyl)glycinamide + ADP + phosphate + H(+) [RHEA:17453]

Sub-pathway: N(2)-formyl-N(1)-(5-phospho-D-ribosyl)glycinamide from N(1)-(5-phospho-D-ribosyl)glycinamide (10-formyl THF route)
Step 1 of 1: phosphoribosylglycinamide formyltransferase 1 (EC 2.1.2.2). Genes: purN (ATJ78_3050, A0A2A9E0A1)
  N(1)-(5-phospho-beta-D-ribosyl)glycinamide + (6R)-10-formyltetrahydrofolate = N(2)-formyl-N(1)-(5-phospho-beta-D-ribosyl)glycinamide + (6S)-5,6,7,8-tetrahydrofolate + H(+) [RHEA:15053]

Sub-pathway: 5-amino-1-(5-phospho-D-ribosyl)imidazole from N(2)-formyl-N(1)-(5-phospho-D-ribosyl)glycinamide
Step 1 of 2: phosphoribosylformylglycinamidine synthase (EC 6.3.5.3). Genes: purL (ATJ78_1286, A0A2A9DU98), purS (ATJ78_1294, A0A2A9DW54)
  N(2)-formyl-N(1)-(5-phospho-beta-D-ribosyl)glycinamide + L-glutamine + ATP + H2O = 2-formamido-N(1)-(5-O-phospho-beta-D-ribosyl)acetamidine + L-glutamate + ADP + phosphate + H(+) [RHEA:17129]
Step 1 of 2: phosphoribosylformylglycinamidine synthase (EC 6.3.5.3); glutaminase (EC 3.5.1.2). Genes: purQ (ATJ78_1293, A0A2A9DUX1)
  N(2)-formyl-N(1)-(5-phospho-beta-D-ribosyl)glycinamide + L-glutamine + ATP + H2O = 2-formamido-N(1)-(5-O-phospho-beta-D-ribosyl)acetamidine + L-glutamate + ADP + phosphate + H(+) [RHEA:17129]
  L-glutamine + H2O = L-glutamate + NH4(+) [RHEA:15889]
Step 2 of 2: phosphoribosylformylglycinamidine cyclo-ligase (EC 6.3.3.1). Genes: purM (ATJ78_1308, A0A2A9DWV0)
  2-formamido-N(1)-(5-O-phospho-beta-D-ribosyl)acetamidine + ATP = 5-amino-1-(5-phospho-beta-D-ribosyl)imidazole + ADP + phosphate + H(+) [RHEA:23032]

Sub-pathway: 5-amino-1-(5-phospho-D-ribosyl)imidazole-4-carboxylate from 5-amino-1-(5-phospho-D-ribosyl)imidazole (N5-CAIR route)
Step 1 of 2: 5-(carboxyamino)imidazole ribonucleotide synthase (EC 6.3.4.18). Genes: purK (ATJ78_2901, A0A2A9DZ03)
  5-amino-1-(5-phospho-beta-D-ribosyl)imidazole + hydrogencarbonate + ATP = 5-carboxyamino-1-(5-phospho-D-ribosyl)imidazole + ADP + phosphate + 2 H(+) [RHEA:19317]
Step 2 of 2: 5-(carboxyamino)imidazole ribonucleotide mutase (EC 5.4.99.18). Genes: purE (ATJ78_2887, A0A2A9DZ76)
  5-carboxyamino-1-(5-phospho-D-ribosyl)imidazole + H(+) = 5-amino-1-(5-phospho-D-ribosyl)imidazole-4-carboxylate [RHEA:13193]

Sub-pathway: 5-amino-1-(5-phospho-D-ribosyl)imidazole-4-carboxamide from 5-amino-1-(5-phospho-D-ribosyl)imidazole-4-carboxylate
Step 1 of 2: phosphoribosylaminoimidazolesuccinocarboxamide synthase (EC 6.3.2.6). Genes: purC (ATJ78_1301, A0A2A9DWK2)
  5-amino-1-(5-phospho-D-ribosyl)imidazole-4-carboxylate + L-aspartate + ATP = (2S)-2-[5-amino-1-(5-phospho-beta-D-ribosyl)imidazole-4-carboxamido]succinate + ADP + phosphate + 2 H(+) [RHEA:22628]

Sub-pathway: formate from 10-formyl-5,6,7,8-tetrahydrofolate
Step 1 of 1: formyltetrahydrofolate deformylase (EC 3.5.1.10). Genes: purU (ATJ78_3015, A0A2A9E0C2)
  (6R)-10-formyltetrahydrofolate + H2O = (6S)-5,6,7,8-tetrahydrofolate + formate + H(+) [RHEA:19833]

Pathway: IMP biosynthesis via de novo pathway (purine metabolism) in Paramicrobacterium agarici.
